Organism: Actinidia chinensis
Source: MapMan bin assignment (PLAZA 5.0)

Oxidase (2):
Actinidia04439, Actinidia30882

MapMan bin: Nutrient uptake > sulfur assimilation > sulfite detoxification
Identifier: 25.2.2
Parent bin: Nutrient uptake > sulfur assimilation
Child terms with annotated genes: Nutrient uptake > sulfur assimilation > sulfite detoxification > sulfite oxidase (2)
